A KEGG organism pathway
Organism: Neisseria arctica (Prokaryotes > Bacteria > Betaproteobacteria > Neisseria)
Derived from the reference map by orthology, which does not show that the pathway is active here.

## Reaction sequence 1
Step 1: L-Serine <=> O-Acetyl-L-serine. L-Serine + Acetyl-CoA <=> O-Acetyl-L-serine + CoA (R00586, EC 2.3.1.30). Catalysed by serine O-acetyltransferase: cysE (LVJ86_08600).
Step 2: O-Acetyl-L-serine + Hydrogen sulfide => L-Cysteine. O-Acetyl-L-serine + Hydrogen sulfide <=> L-Cysteine + Acetate (R00897, EC 2.5.1.47). Catalysed by cysteine synthase: cysK (LVJ86_07560).

## Reaction sequence 2 (genes listed for only part of it)
Step 1: L-Aspartate => 4-Phospho-L-aspartate. ATP + L-Aspartate <=> ADP + 4-Phospho-L-aspartate (R00480, EC 2.7.2.4). Catalysed by aspartate kinase: LVJ86_09400.
Step 2: 4-Phospho-L-aspartate => L-Aspartate 4-semialdehyde. L-Aspartate 4-semialdehyde + Orthophosphate + NADP+ <=> 4-Phospho-L-aspartate + NADPH + H+ (R02291, EC 1.2.1.11). Catalysed by aspartate-semialdehyde dehydrogenase: asd (LVJ86_09700).
Step 3: L-Aspartate 4-semialdehyde <=> L-Homoserine. L-Homoserine + NAD+ <=> L-Aspartate 4-semialdehyde + NADH + H+ (R01773, EC 1.1.1.3). Catalysed by homoserine dehydrogenase: LVJ86_04950. Alternatively: L-Homoserine + NADP+ <=> L-Aspartate 4-semialdehyde + NADPH + H+ (R01775, EC 1.1.1.3). Catalysed by homoserine dehydrogenase: LVJ86_04950.
Step 4: L-Homoserine <=> O-Succinyl-L-homoserine. Succinyl-CoA + L-Homoserine <=> CoA + O-Succinyl-L-homoserine (R01777, EC 2.3.1.46). Catalysed by homoserine O-acetyltransferase/O-succinyltransferase: LVJ86_05810.
Step 5: O-Succinyl-L-homoserine => L-Cystathionine. O-Succinyl-L-homoserine + L-Cysteine <=> L-Cystathionine + Succinate (R03260, EC 2.5.1.48). Catalysed by cystathionine gamma-synthase: LVJ86_08385.
Step 6: From the product of step 3: L-Homoserine => O-Phospho-L-homoserine. Reaction R01771. No gene is listed for this step.
Step 7: O-Phospho-L-homoserine => L-Cystathionine. Reaction R13363. No gene is listed for this step.
Step 8: L-Cystathionine => L-Homocysteine. Reaction R01286. No gene is listed for this step.
Step 9: L-Homocysteine => L-Methionine. 5-Methyltetrahydropteroyltri-L-glutamate + L-Homocysteine <=> Tetrahydropteroyltri-L-glutamate + L-Methionine (R04405, EC 2.1.1.14). Catalysed by 5-methyltetrahydropteroyltriglutamate--homocysteine methyltransferase: metE (LVJ86_10695).

## Reaction sequence 3 (genes listed for only part of it)
Step 1: L-Methionine => S-Adenosyl-L-methionine. Orthophosphate + Diphosphate + S-Adenosyl-L-methionine <=> ATP + L-Methionine + H2O (R00177, EC 2.5.1.6). Catalysed by S-adenosylmethionine synthetase: metK (LVJ86_10555).
Step 2: S-Adenosyl-L-methionine => S-Adenosyl-L-homocysteine. Reaction R10404. No gene is listed for this step.
Step 3: S-Adenosyl-L-homocysteine => S-Ribosyl-L-homocysteine. S-Adenosyl-L-homocysteine + H2O <=> S-Ribosyl-L-homocysteine + Adenine (R00194, EC 3.2.2.9). Catalysed by adenosylhomocysteine nucleosidase: mtnN (LVJ86_08440).
Step 4: S-Ribosyl-L-homocysteine => L-Homocysteine. S-Ribosyl-L-homocysteine <=> (S)-4,5-Dihydroxypentane-2,3-dione + L-Homocysteine (R01291, EC 4.4.1.21). Catalysed by S-ribosylhomocysteine lyase: luxS (LVJ86_00310).
Step 5: L-Homocysteine => L-Cystathionine. Reaction R10305. No gene is listed for this step.
Step 6: L-Cystathionine <=> L-Cysteine. Reaction R01001. No gene is listed for this step.

## Further reactions
  S-Adenosylmethioninamine => 5'-Methylthioadenosine. S-Adenosylmethioninamine + Putrescine <=> 5'-Methylthioadenosine + Spermidine (R01920, EC 2.5.1.16). Catalysed by spermidine synthase: LVJ86_04180.
  5'-Methylthioadenosine => 5-Methylthio-D-ribose. 5'-Methylthioadenosine + H2O <=> Adenine + 5-Methylthio-D-ribose (R01401, EC 3.2.2.9). Catalysed by adenosylhomocysteine nucleosidase: mtnN.
  5'-Methylthioadenosine => S-Methyl-5-thio-D-ribose 1-phosphate. 5'-Methylthioadenosine + Orthophosphate <=> Adenine + S-Methyl-5-thio-D-ribose 1-phosphate (R01402, EC 2.4.2.28). Catalysed by purine-nucleoside/S-methyl-5'-thioadenosine phosphorylase / adenosine deaminase: pgeF (LVJ86_02140).
  4-Methylthio-2-oxobutanoic acid => L-Methionine. 4-Methylthio-2-oxobutanoic acid + L-Glutamate <=> L-Methionine + 2-Oxoglutarate (R07396, EC 2.6.1.57). Catalysed by aromatic-amino-acid transaminase: LVJ86_08130.
  S-Adenosyl-L-methionine => S-Adenosyl-L-homocysteine. S-Adenosyl-L-methionine + DNA cytosine <=> S-Adenosyl-L-homocysteine + 5-Methylcytosine in DNA (R04858, EC 2.1.1.37). Catalysed by DNA (cytosine-5)-methyltransferase 1: LVJ86_04195, LVJ86_05535, LVJ86_05595.
  5'-S-Methyl-5'-thioinosine => S-Methyl-5-thio-D-ribose 1-phosphate. 5'-S-Methyl-5'-thioinosine + Orthophosphate <=> Hypoxanthine + S-Methyl-5-thio-D-ribose 1-phosphate (R09668, EC 2.4.2.44). Catalysed by 5'-methylthioinosine phosphorylase: LVJ86_03010.
  L-Homoserine => O-Acetyl-L-homoserine. Acetyl-CoA + L-Homoserine <=> CoA + O-Acetyl-L-homoserine (R01776, EC 2.3.1.31). Catalysed by homoserine O-acetyltransferase/O-succinyltransferase: LVJ86_05810.
  O-Acetyl-L-homoserine => L-Homocysteine. O-Acetyl-L-homoserine + Thiosulfate + Thioredoxin + H+ <=> L-Homocysteine + Sulfite + Thioredoxin disulfide + Acetate (R02026). Catalysed by cystathionine gamma-synthase: LVJ86_08385.
  O-Acetyl-L-homoserine => L-Cystathionine. O-Acetyl-L-homoserine + L-Cysteine <=> L-Cystathionine + Acetate (R03217, EC 2.5.1.48). Catalysed by cystathionine gamma-synthase: LVJ86_08385.
  O-Succinyl-L-homoserine => 2-Oxobutanoate. O-Succinyl-L-homoserine + H2O <=> 2-Oxobutanoate + Succinate + Ammonia (R00999, EC 2.5.1.48). Catalysed by cystathionine gamma-synthase: LVJ86_08385.
  2-Oxobutanoate <=> (S)-2-Aminobutanoate. (S)-2-Aminobutanoate + 2-Oxoglutarate <=> 2-Oxobutanoate + L-Glutamate (R10991, EC 2.6.1.42). Catalysed by branched-chain amino acid aminotransferase: LVJ86_08535.
  (S)-2-Aminobutanoate => gamma-L-Glutamyl-L-2-aminobutyrate. ATP + L-Glutamate + (S)-2-Aminobutanoate <=> ADP + Orthophosphate + gamma-L-Glutamyl-L-2-aminobutyrate (R10993, EC 6.3.2.2). Catalysed by glutamate---cysteine ligase: gshA (LVJ86_04155).
  gamma-L-Glutamyl-L-2-aminobutyrate => Ophthalmate. ATP + gamma-L-Glutamyl-L-2-aminobutyrate + Glycine <=> ADP + Orthophosphate + Ophthalmate (R10994, EC 6.3.2.3). Catalysed by glutathione synthase: gshB (LVJ86_04960).
  O-Succinyl-L-homoserine => L-Homocysteine. O-Succinyl-L-homoserine + Hydrogen sulfide <=> L-Homocysteine + Succinate (R01288, EC 2.5.1.48, 2.5.1.-). Catalysed by cystathionine gamma-synthase: LVJ86_08385; O-succinylhomoserine sulfhydrylase: metZ (LVJ86_06110).
  3-Sulfino-L-alanine => 3-Sulfinylpyruvate. 3-Sulfino-L-alanine + 2-Oxoglutarate <=> 3-Sulfinylpyruvate + L-Glutamate (R02619, EC 2.6.1.1). Catalysed by aspartate aminotransferase: LVJ86_06615.
  Mercaptopyruvate => 3-Mercaptolactate. 3-Mercaptolactate + NAD+ <=> Mercaptopyruvate + NADH + H+ (R03104, EC 1.1.1.27). Catalysed by L-lactate dehydrogenase: LVJ86_10640.
  L-Cysteine <=> Mercaptopyruvate. L-Cysteine + 2-Oxoglutarate <=> Mercaptopyruvate + Glutamate (R00896, EC 2.6.1.1). Catalysed by aspartate aminotransferase: LVJ86_06615.
  L-Cysteate <=> 3-Sulfopyruvate. L-Cysteate + 2-Oxoglutarate <=> 3-Sulfopyruvate + L-Glutamate (R02433, EC 2.6.1.1). Catalysed by aspartate aminotransferase: LVJ86_06615.
  L-Cysteine <=> D-Cysteine (R00903, EC 5.1.1.10). Catalysed by amino-acid racemase: LVJ86_09160; amino-acid racemase: alr (LVJ86_00960).
  L-Serine => Dehydroalanine. L-Serine <=> Dehydroalanine + H2O (R00590, EC 4.3.1.17). Catalysed by L-serine dehydratase: LVJ86_10445.
  O-Phospho-L-serine <=> 3-Phosphonooxypyruvate. O-Phospho-L-serine + 2-Oxoglutarate <=> 3-Phosphonooxypyruvate + L-Glutamate (R04173, EC 2.6.1.52). Catalysed by phosphoserine aminotransferase: serC (LVJ86_01910).
  O-Phospho-L-serine => L-Cysteine. O-Phospho-L-serine + Hydrogen sulfide <=> L-Cysteine + Orthophosphate (R07274, EC 2.5.1.47). Catalysed by cysteine synthase: cysK.
  L-Methionine S-oxide => L-Methionine. L-Methionine + Thioredoxin disulfide + H2O <=> L-Methionine S-oxide + Thioredoxin (R02025, EC 1.8.4.14). Catalysed by L-methionine (R)-S-oxide reductase: LVJ86_09015.
  (2R)-3-Sulfolactate <=> 3-Sulfopyruvate. (2R)-3-Sulfolactate + NAD+ <=> 3-Sulfopyruvate + NADH + H+ (R07136, EC 1.1.1.37). Catalysed by malate dehydrogenase: LVJ86_04865.

## Compounds on the reference map, across all species
S-Adenosyl-L-methionine; S-Adenosyl-L-homocysteine; Pyruvate; L-Alanine; L-Aspartate; Glutathione; Sulfate; L-Serine; L-Methionine; Sulfite; L-Cysteine; 2-Oxobutanoate; L-Homocysteine; 5'-Methylthioadenosine; 3-Phospho-D-glycerate; L-Homoserine; Hydrogen sulfide; Methanethiol; L-Aspartate 4-semialdehyde; L-Cystine; L-Cysteate; 3-Sulfino-L-alanine; D-Cysteine; Mercaptopyruvate; O-Acetyl-L-serine; O-Phospho-L-serine; O-Acetyl-L-homoserine; O-Succinyl-L-homoserine; S-Adenosylmethioninamine; 4-Methylthio-2-oxobutanoic acid; 1-Aminocyclopropane-1-carboxylate; L-Homocystine; Thiocysteine; Dehydroalanine; L-Cystathionine; (S)-2-Aminobutanoate; L-Methionine S-oxide; 4-Phospho-L-aspartate; 5-Methylthio-D-ribose; N-Formylmethionine; 3-Phosphonooxypyruvate; S-Inosyl-L-homocysteine; S-Ribosyl-L-homocysteine; S-Methyl-5-thio-D-ribose 1-phosphate; S-Methyl-5-thio-D-ribulose 1-phosphate; Nicotianamine; Aminoacyl-L-methionine; S-Glutathionyl-L-cysteine; 3-Sulfinylpyruvate; 3-Sulfopyruvate; 3-Mercaptolactate; S-Sulfo-L-cysteine; Ethylene; 3-(Methylthio)propanoate; Sulfur dioxide; 1-Deoxy-D-xylulose 5-phosphate; HSO3-; (S)-3-Sulfolactate; (2R)-3-Sulfolactate; 1,2-Dihydroxy-5-(methylthio)pent-1-en-3-one; 2,3-Diketo-5-methylthiopentyl-1-phosphate; 2-Hydroxy-3-keto-5-methylthiopentenyl-1-phosphate; N-Acyl-L-homoserine lactone; 5'-S-Methyl-5'-thioinosine; gamma-L-Glutamyl-L-2-aminobutyrate; Ophthalmate; S-Methyl-1-thio-D-xylulose 5-phosphate

The pathway described above: Cysteine and methionine metabolism - Neisseria arctica
KEGG pathway naw00270
Class: Metabolism > Amino acid metabolism

Cysteine and methionine are sulfur-containing amino acids. Cysteine is synthesized from serine through different pathways in different organism groups. In bacteria and plants, cysteine is converted from serine (via acetylserine) by transfer of hydrogen sulfide. In animals, methionine-derived homocysteine is used as sulfur source and its condensation product with serine (cystathionine) is converted to cysteine. Cysteine is metabolized to pyruvate in multiple routes. Methionine is an essential amino acid, which animals cannot synthesize. In bacteria and plants, methionine is synthesized from aspartate. S-Adenosylmethionine (SAM), synthesized from methionine and ATP, is a methyl group donor in many important transfer reactions including DNA methylation for regulation of gene expression. SAM may also be used to regenerate methionine in the methionine salvage pathway.

## Modules complete in this genome
  Cysteine biosynthesis, serine => cysteine (M00021)

## Related pathways
  Glycolysis / Gluconeogenesis; Alanine, aspartate and glutamate metabolism; Glycine, serine and threonine metabolism; Valine, leucine and isoleucine biosynthesis; Taurine and hypotaurine metabolism; Glutathione metabolism; Pyruvate metabolism; Propanoate metabolism; Pantothenate and CoA biosynthesis; Terpenoid backbone biosynthesis; Sulfur metabolism
